Cellular respiration > tricarboxylic acid cycle > fumarase
Cucumis sativus L., MapMan bin assignment (PLAZA 5.0)

Identifier: 2.3.7
Parent bin: Cellular respiration > tricarboxylic acid cycle

Genes assigned to this bin (1):
- CsaV3_4G001010
